Organism: Arabidopsis thaliana
Source: MapMan bin assignment (PLAZA 5.0)

Maturase (1):
- ATCG00040

CPTH factor (1):
- AT1G18440 (Peptidyl-tRNA hydrolase family protein)

Factor (1):
- AT1G09900 (Pentatricopeptide repeat (PPR-like) superfamily protein)

Factor (1):
AT3G42630

Ribonuclease (1):
- AT4G37510 (Ribonuclease III family protein)

Helicase (1):
EMB25

Basal factor (1):
- WTF1 (Ubiquitin carboxyl-terminal hydrolase family protein)

Basal factor (1):
- emb1138 (DEAD box RNA helicase (RH3))

Factor (1):
- BSM (Mitochondrial transcription termination factor family protein)

Factor (1):
- AT3G46870 (Pentatricopeptide repeat (PPR) superfamily protein)

Factor (1):
- CRS1 (maize chloroplast splicing factor-like protein)

CRS2-CAF factor complexes (4):
CAF2, CAF1, AT5G38290, AT5G16140

MapMan bin: RNA processing > organelle machinery > pre-mRNA splicing > plastidial RNA splicing > group-II intron splicing
Identifier: 16.11.4.1.1
Parent bin: RNA processing > organelle machinery > pre-mRNA splicing > plastidial RNA splicing
Child terms with annotated genes: RNA processing > organelle machinery > pre-mRNA splicing > plastidial RNA splicing > group-II intron splicing > maturase (MatK) (1); RNA processing > organelle machinery > pre-mRNA splicing > plastidial RNA splicing > group-II intron splicing > cPTH splicing factor (1); RNA processing > organelle machinery > pre-mRNA splicing > plastidial RNA splicing > group-II intron splicing > splicing factor (WSL4) (1); RNA processing > organelle machinery > pre-mRNA splicing > plastidial RNA splicing > group-II intron splicing > splicing factor (PBF2) (1); RNA processing > organelle machinery > pre-mRNA splicing > plastidial RNA splicing > group-II intron splicing > ribonuclease (RNC1) (1); RNA processing > organelle machinery > pre-mRNA splicing > plastidial RNA splicing > group-II intron splicing > RNA helicase (ISE2) (1); RNA processing > organelle machinery > pre-mRNA splicing > plastidial RNA splicing > group-II intron splicing > basal splicing factor (WTF1) (1); RNA processing > organelle machinery > pre-mRNA splicing > plastidial RNA splicing > group-II intron splicing > basal splicing factor (RH3) (1); RNA processing > organelle machinery > pre-mRNA splicing > plastidial RNA splicing > group-II intron splicing > splicing factor (mTERF4) (1); RNA processing > organelle machinery > pre-mRNA splicing > plastidial RNA splicing > group-II intron splicing > splicing factor (THA8) (1); RNA processing > organelle machinery > pre-mRNA splicing > plastidial RNA splicing > group-II intron splicing > splicing factor (CRS1) (1); RNA processing > organelle machinery > pre-mRNA splicing > plastidial RNA splicing > group-II intron splicing > CRS2-CAF splicing factor complexes (4)
